Menaquinone biosynthesis in Frigoriglobus tundricola

Class: Quinol/quinone metabolism. Proteins placed by automatic annotation (unreviewed entries).

Sub-pathway: menaquinol from 1,4-dihydroxy-2-naphthoate
Step 2 of 2: demethylmenaquinone methyltransferase (EC 2.1.1.163). Genes: menG (FTUN_8419, A0A6M5Z5T3)
  a 2-demethylmenaquinol + S-adenosyl-L-methionine = a menaquinol + S-adenosyl-L-homocysteine + H(+) [RHEA:42640]

Not placed at a step:
Member: aminodeoxyfutalosine synthase (EC 2.5.1.120). Genes: mqnE (FTUN_3248, A0A6M5YQB5)
  3-[(1-carboxyvinyl)-oxy]benzoate + S-adenosyl-L-methionine + H2O = 6-amino-6-deoxyfutalosine + hydrogencarbonate + L-methionine + H(+) [RHEA:33075]
Member: cyclic dehypoxanthinyl futalosine synthase (EC 1.21.98.1). Genes: mqnC (FTUN_5691, A0A6M5YY00)
  dehypoxanthine futalosine + S-adenosyl-L-methionine = cyclic dehypoxanthinylfutalosinate + 5'-deoxyadenosine + L-methionine + H(+) [RHEA:33083]
Member: 5,8-dihydroxy-2-naphthoate synthase (EC 4.1.99.29). Genes: mqnD (FTUN_0970, A0A6M5YIT8), mqnD (FTUN_8929, A0A6M5Z606)
  cyclic dehypoxanthinylfutalosinate = 1,4-dihydroxy-6-naphthoate + dihydroxyacetone [RHEA:33087]
Member: chorismate dehydratase (EC 4.2.1.151). Genes: mqnA (FTUN_5692, A0A6M5YYY1)
  chorismate = 3-[(1-carboxyvinyl)-oxy]benzoate + H2O [RHEA:40051]
Other members. Genes: FTUN_6352 (A0A6M5YXB4)
